A KEGG organism pathway
Organism: Mycobacterium lacus (Prokaryotes > Bacteria > Actinomycetota > Mycobacterium)
Genes are placed on KEGG's reference pathway by orthology. The organism may not use every step.
Only part of this genome's gene assignments is listed here.

Genes:
cwlM (MLAC_42830): N-acetylmuramoyl-L-alanine amidase CwlM [K01448; EC 3.5.1.28]
MLAC_45570: N-acetylmuramoyl-L-alanine amidase [K01448; EC 3.5.1.28]
ppiA (MLAC_42660): putative peptidyl-prolyl cis-trans isomerase A [K03767; EC 5.2.1.8]
htrA (MLAC_08520): serine protease HtrA [K04771; EC 3.4.21.107]

This pathway is Cationic antimicrobial peptide (CAMP) resistance - Mycobacterium lacus.
KEGG pathway mlj01503
Class: Human Diseases > Drug resistance: antimicrobial
